A KEGG organism pathway
Organism: Dasypus novemcinctus (nine-banded armadillo) (Eukaryotes > Animals > Mammals > other Eutheria)
Projected from a reference pathway through KEGG orthologs, so not all of it need apply to this organism.

Interactions and regulation (reference wiring, genes placed by orthology)
* Key: -> activation, -| inhibition, => induced expression, =| repressed expression, --- binding, -+- dissociation, ..> indirect effect, -/- lost interaction, ... state change.
* PTEN -/- Phosphatidylinositol-3,4,5-trisphosphate
* EGF -> EGFR
* EGFR -> PIK3CB group (PIK3CB, PIK3CD, PIK3CA, PIK3R3, PIK3R2, PIK3R1); GRB2
* GRB2 -> SOS2
* SOS2 -> HRAS group (HRAS, KRAS, NRAS, 101414240 [NRAS])
* HRAS group -> BRAF/RAF1/ARAF
* BRAF/RAF1/ARAF -> MAP2K1/MAP2K2 (phosphorylation)
* MAP2K1/MAP2K2 -> MAPK1/MAPK3 (phosphorylation)
* MAPK1/MAPK3 -> ELK1 (phosphorylation)
* PIK3CB group is linked to PDPK1 and ILK via Phosphatidylinositol-3,4,5-trisphosphate
* ILK -> AKT2/AKT3/AKT1 (phosphorylation)
* AKT2/AKT3/AKT1 -| CASP9; BAD; FOXO3 (phosphorylation)
* PDPK1 -> AKT2/AKT3/AKT1 (phosphorylation)
* KRAS -> BRAF/RAF1/ARAF
* the complex of AXIN1/AXIN2 + GSK3B + APC2/APC -/- CTNNB1
* CTNNB1 -> TCF7 group (TCF7, TCF7L1, TCF7L2, LEF1)
* TCF7 group => MYC; CCND1
* TP53 -/- CDKN1A; GADD45A/GADD45G/GADD45B; BAX; BAK1; DDB2; POLK

Genes
* PIK3CB (101426945): phosphatidylinositol 4,5-bisphosphate 3-kinase catalytic subunit beta isoform [K00922; EC 2.7.1.153]
* PIK3CD (101443761): phosphatidylinositol 4,5-bisphosphate 3-kinase catalytic subunit delta isoform isoform X1 [K00922; EC 2.7.1.153]
* PIK3CA (101444276): phosphatidylinositol 4,5-bisphosphate 3-kinase catalytic subunit alpha isoform [K00922; EC 2.7.1.153]
* PTEN (101445493): phosphatidylinositol 3,4,5-trisphosphate 3-phosphatase and dual-specificity protein phosphatase PTEN [K01110; EC 3.1.3.16, 3.1.3.48, 3.1.3.67]
* APC2 (101412070): adenomatous polyposis coli protein 2 [K02085]
* APC (101415427): adenomatous polyposis coli protein [K02085]
* CTNNB1 (101418767): catenin beta-1 [K02105]
* AXIN1 (101411463): axin-1 [K02157]
* BAD (101414407): bcl2-associated agonist of cell death [K02158]
* BAX (101432154): apoptosis regulator BAX [K02159]
* TCF7 (101411457): LOW QUALITY PROTEIN: transcription factor 7 [K02620]
* PIK3R3 (101423744): phosphatidylinositol 3-kinase regulatory subunit gamma [K02649]
* PIK3R2 (101433347): phosphatidylinositol 3-kinase regulatory subunit beta [K02649]
* PIK3R1 (101435351): phosphatidylinositol 3-kinase regulatory subunit alpha isoform X1 [K02649]
* HRAS (101419480): GTPase HRas isoform X1 [K02833]
* GSK3B (101417330): glycogen synthase kinase-3 beta isoform X1 [K03083; EC 2.7.11.26]
* SOS2 (101433544): son of sevenless homolog 2 [K03099]
* POLK (101423502): DNA polymerase kappa isoform X1 [K03511; EC 2.7.7.7]
* EGF (101418748): pro-epidermal growth factor isoform X1 [K04357]
* EGFR (105746538): epidermal growth factor receptor [K04361; EC 2.7.10.1]
* GRB2 (101422156): growth factor receptor-bound protein 2 [K04364]
* BRAF (101411989): LOW QUALITY PROTEIN: serine/threonine-protein kinase B-raf [K04365; EC 2.7.11.1]
* RAF1 (101421211): RAF proto-oncogene serine/threonine-protein kinase isoform X1 [K04366; EC 2.7.11.1]
* MAP2K1 (101435268): dual specificity mitogen-activated protein kinase kinase 1 isoform X1 [K04368; EC 2.7.12.2]
* MAP2K2 (101420546): mitogen-activated protein kinase kinase 2 [K04369; EC 2.7.12.2]
* MAPK1 (101430570): mitogen-activated protein kinase 1 [K04371; EC 2.7.11.24]
* MAPK3 (101435742): mitogen-activated protein kinase 3 [K04371; EC 2.7.11.24]
* ELK1 (101420045): ETS domain-containing protein Elk-1 [K04375]
* MYC (101411312): myc proto-oncogene protein isoform X1 [K04377]
* AXIN2 (101412476): axin-2 isoform X1 [K04385]
* CASP9 (101432519): caspase-9 [K04399; EC 3.4.22.62]
* GADD45A (101418819): growth arrest and DNA damage-inducible protein GADD45 alpha [K04402]
* GADD45G (101439228): growth arrest and DNA damage-inducible protein GADD45 gamma [K04402]
* GADD45B (101447415): growth arrest and DNA damage-inducible protein GADD45 beta [K04402]
* TP53 (101416069): cellular tumor antigen p53 [K04451]
* AKT2 (101419022): RAC-beta serine/threonine-protein kinase isoform X1 [K04456; EC 2.7.11.1]
* AKT3 (101428799): RAC-gamma serine/threonine-protein kinase isoform X1 [K04456; EC 2.7.11.1]
* AKT1 (101445813): RAC-alpha serine/threonine-protein kinase [K04456; EC 2.7.11.1]
* TCF7L1 (101417902): transcription factor 7-like 1 [K04490]
* TCF7L2 (101433286): LOW QUALITY PROTEIN: transcription factor 7-like 2 [K04491]
* LEF1 (101428006): lymphoid enhancer-binding factor 1 isoform X2 [K04492]
* CCND1 (101420648): G1/S-specific cyclin-D1 [K04503]
* ERBB2 (101425577): receptor tyrosine-protein kinase erbB-2 [K05083; EC 2.7.10.1]
* CDH1 (101418309): cadherin-1 [K05689]
* CTNNA3 (101423247): catenin alpha-3 [K05691]
* CTNNA1 (101443374): catenin alpha-1 [K05691]
* ILK (101430574): integrin-linked protein kinase isoform X1 [K06272; EC 2.7.11.1]
* PDPK1 (101432391): 3-phosphoinositide-dependent protein kinase 1 isoform X1 [K06276; EC 2.7.11.1]
* CDKN1A (101423941): cyclin-dependent kinase inhibitor 1 [K06625]
* KRAS (101412233): GTPase KRas isoform X4 [K07827]
* 101414240: LOW QUALITY PROTEIN: GTPase NRas-like [K07828]
* NRAS (101430817): GTPase NRas [K07828]
* MLH1 (101424272): DNA mismatch repair protein Mlh1 isoform X1 [K08734]
* ARAF (101419167): serine/threonine-protein kinase A-Raf [K08845; EC 2.7.11.1]
* FOXO3 (101419568): forkhead box protein O3 [K09408]
* DDB2 (101412187): LOW QUALITY PROTEIN: DNA damage-binding protein 2 [K10140]
* BAK1 (101426878): bcl-2 homologous antagonist/killer [K14021]

The pathway described above: Endometrial cancer - Dasypus novemcinctus (nine-banded armadillo)
KEGG pathway dnm05213
Class: Human Diseases > Cancer: specific types

Endometrial cancer (EC) is the most common gynaecological malignancy and the fourth most common malignancy in women in the developed world after breast, colorectal and lung cancer. Two types of endometrial carcinoma are distinguished with respect to biology and clinical course. Type-I carcinoma is related to hyperestrogenism by association with endometrial hyperplasia, frequent expression of estrogen and progesterone receptors and younger age, whereas type-II carcinoma is unrelated to estrogen, associated with atrophic endometrium, frequent lack of estrogen and progesterone receptors and older age. The morphologic differences in these cancers are mirrored in their molecular genetic profile with type I showing defects in DNA-mismatch repair and mutations in PTEN, K-ras, and beta-catenin, and type II showing aneuploidy, p53 mutations, and her2/neu amplification.
